# Aminobenzoate degradation - Xanthomonas citri subsp. citri 306
KEGG pathway xct00627
Organism: Xanthomonas citri subsp. citri 306 (Prokaryotes > Bacteria > other Gammaproteobacteria > Xanthomonas)
The steps and any description are KEGG's general ones. This genome's genes are matched to them by orthology.
Class: Metabolism > Xenobiotics biodegradation and metabolism

## Reactions
Benzoyl phosphate => Benzoate. Benzoyl phosphate + H2O <=> Benzoate + Orthophosphate (R01421, EC 3.6.1.7). Catalysed by acylphosphatase: J151_01065.
Vanillate => 3,4-Dihydroxybenzoate. Vanillate + Oxygen + NADH + H+ <=> 3,4-Dihydroxybenzoate + NAD+ + H2O + Formaldehyde (R05274, EC 1.14.13.82). Catalysed by vanillate monooxygenase: J151_00485; vanillate monooxygenase ferredoxin subunit: J151_00484.
4-Hydroxybenzaldehyde => 4-Hydroxybenzoate. 4-Hydroxybenzaldehyde + NAD+ + H2O <=> 4-Hydroxybenzoate + NADH + H+ (R01293, EC 1.2.1.28). Catalysed by benzaldehyde dehydrogenase (NAD): J151_00475.
Links Ferulate and Feruloyl-CoA. Ferulate + CoA + ATP <=> Feruloyl-CoA + Products of ATP breakdown (R05744, EC 6.2.1.34). Catalysed by trans-feruloyl-CoA synthase: J151_01008.
Benzaldehyde => Benzoate. Benzaldehyde + NAD+ + H2O <=> Benzoate + NADH + H+ (R01419, EC 1.2.1.28). Catalysed by benzaldehyde dehydrogenase (NAD): J151_00475.

## Other genes on the map
J151_01129: amidase, Asp-tRNAAsn/Glu-tRNAGln amidotransferase
J151_01010: enoyl-CoA hydratase/carnithine racemase [K18383; EC 4.1.2.61]
